Clusters of the STRING functional association network
Organism: Nicotiana tabacum

Mixed, incl. Pentatricopeptide repeat-containing protein PPR5-like, and Mitochondrial mRNA modification: LOC107778650, LOC107786939, LOC107800534, LOC107803918, LOC107817545, LOC107824686
Mixed, incl. Pentatricopeptide repeat-containing protein At1g15510-like, and Chloroplast RNA modification: LOC107759632, LOC107761801, LOC107761986, LOC107780900, LOC107784609, LOC107787282, LOC107817425, LOC107820193, LOC107820296, LOC107820659, LOC107828121, LOC107828574, LOC107829016
PPR repeat family , and Pentatricopeptide repeat: LOC107761986, LOC107787282, LOC107817425, LOC107820296, LOC107828574
Pentatricopeptide repeat-containing protein At1g15510-like, and Chloroplast RNA modification: LOC107759632, LOC107780900, LOC107784609, LOC107820193, LOC107829016
Mixed, incl. Pentatricopeptide repeat-containing protein At4g14850-like, plant, and Pentatricopeptide repeat-containing protein BIR6-like: LOC107760334, LOC107761641, LOC107763251, LOC107763155, LOC107763256, LOC107764654, LOC107765486, LOC107768256, LOC107769775, LOC107769793, LOC107771189, LOC107772918, LOC107773703, LOC107774508, LOC107776411, LOC107776342, LOC107777387, LOC107778491, LOC107783418, LOC107783794, LOC107784977, LOC107785458, LOC107785576, LOC107785524, LOC107786245, LOC107786336, LOC107787296, LOC107789171, LOC107791421, LOC107791420, LOC107791748, LOC107792462, LOC107796785, LOC107799105, LOC107800370, LOC107801205, LOC107800995, LOC107803788, LOC107806585, LOC107807585, LOC107810451, LOC107812677, LOC107813180, LOC107813951, LOC107814104, LOC107814536, LOC107817039, LOC107817169, LOC107817669, LOC107821186, LOC107821644, LOC107826153, LOC107826701, LOC107830133, LOC107831857
Mostly uncharacterized, incl. Pentatricopeptide repeat-containing protein BIR6-like, and Root meristem growth: LOC107761641, LOC107763155, LOC107764654, LOC107771189, LOC107772918, LOC107774508, LOC107777387, LOC107778491, LOC107783418, LOC107783794, LOC107787296, LOC107791421, LOC107791420, LOC107792462, LOC107799105, LOC107803788, LOC107806585, LOC107814104, LOC107814536, LOC107817039, LOC107817169, LOC107821644, LOC107830133, LOC107831857
Mixed, incl. Pentatricopeptide repeat-containing protein BIR6-like, and Root meristem growth: LOC107763155, LOC107772918, LOC107774508, LOC107777387, LOC107783418, LOC107787296, LOC107791421, LOC107791420, LOC107792462, LOC107803788, LOC107814104, LOC107814536, LOC107817039, LOC107830133
Root meristem growth, and PPR repeat: LOC107763155, LOC107774508, LOC107777387, LOC107783418, LOC107787296, LOC107791421, LOC107791420
Mixed, incl. Prp18, and Pre-mRNA-processing factor 17: LOC107760550, LOC107767977, LOC107769301, LOC107788760, LOC107815181, LOC107819290, LOC107826143, LOC107828793, LOC107829018, LOC107832045
PPR repeat, and Pentatricopeptide repeat domain: LOC107764654, LOC107771189, LOC107799105, LOC107806585, LOC107817169, LOC107831857
Mixed, incl. Chloroplast RNA modification, and E+ motif: LOC107760334, LOC107763251, LOC107763256, LOC107765486, LOC107768256, LOC107769775, LOC107769793, LOC107776411, LOC107776342, LOC107785458, LOC107785576, LOC107785524, LOC107786336, LOC107789171, LOC107791748, LOC107796785, LOC107800370, LOC107801205, LOC107800995, LOC107807585, LOC107810451, LOC107813180, LOC107813951, LOC107821186, LOC107826153, LOC107826701
Mixed, incl. E+ motif, and Chloroplast RNA modification: LOC107760334, LOC107763251, LOC107765486, LOC107768256, LOC107769775, LOC107776411, LOC107776342, LOC107785458, LOC107785524, LOC107786336, LOC107789171, LOC107791748, LOC107796785, LOC107800370, LOC107800995, LOC107807585, LOC107810451, LOC107813180, LOC107813951, LOC107826153
Mixed, incl. E+ motif, and Chloroplast RNA modification: LOC107763251, LOC107765486, LOC107768256, LOC107769775, LOC107776411, LOC107776342, LOC107785458, LOC107785524, LOC107789171, LOC107791748, LOC107796785, LOC107800370, LOC107810451, LOC107813180, LOC107826153
Chloroplast RNA modification, and Pentatricopeptide repeat domain: LOC107768256, LOC107769775, LOC107776411, LOC107785524, LOC107791748
Mixed, incl. Pre-mRNA splicing factor, and mRNA splicing factor SYF2: LOC107767977, LOC107788760, LOC107815181, LOC107828793, LOC107832045
E+ motif, and Pentatricopeptide repeat: LOC107763251, LOC107765486, LOC107776342, LOC107789171, LOC107810451, LOC107826153
Mixed, incl. Pentatricopeptide repeat-containing protein At1g15510-like, and Pentacotripeptide-repeat region of PRORP: LOC107763256, LOC107769793, LOC107801205, LOC107821186, LOC107826701
Mixed, incl. Pentacotripeptide-repeat region of PRORP, and Leucine-rich repeat - CC (cysteine-containing) subfamily: LOC107766590, LOC107766589, LOC107769823, LOC107772966, LOC107780386, LOC107794804, LOC107797133, LOC107801281, LOC107802127, LOC107813283, LOC107815748, LOC107815671, LOC107816437, LOC107820251, LOC107825212, LOC107825292, LOC107826771, LOC107829376
Pentacotripeptide-repeat region of PRORP, and Pentatricopeptide repeat-containing protein At4g14850-like, plant: LOC107766590, LOC107766589, LOC107772966, LOC107780386, LOC107794804, LOC107801281, LOC107802127, LOC107815748, LOC107816437, LOC107820251, LOC107825212, LOC107825292, LOC107826771
DYW family of nucleic acid deaminases, and PPR repeat: LOC107766590, LOC107794804, LOC107801281, LOC107825212, LOC107825292
Leucine-rich repeat - CC (cysteine-containing) subfamily, and Pentacotripeptide-repeat region of PRORP: LOC107769823, LOC107797133, LOC107813283, LOC107815671, LOC107829376
Dynamin GTPase effector domain, and E motif: LOC107774673, LOC107776008, LOC107796018, LOC107818941, LOC107829686
Response to glucose, and PPR repeat family: LOC107761222, LOC107763515, LOC107765090, LOC107775340, LOC107780716, LOC107780890, LOC107785746, LOC107805108, LOC107805917, LOC107828751
PPR repeat, and Pentatricopeptide repeat: LOC107761222, LOC107763515, LOC107765090, LOC107780716, LOC107780890
Pentacotripeptide-repeat region of PRORP, and PPR repeat family: LOC107767370, LOC107774246, LOC107788854, LOC107803866, LOC107826186
Mixed, incl. Ankyrin repeat domain-containing protein 13, and Histone H3-K27 trimethylation: LOC107760869, LOC107761656, LOC107762665, LOC107763128, LOC107764829, LOC107764833, LOC107767881, LOC107768244, LOC107769287, LOC107770362, LOC107774105, LOC107775862, LOC107782030, LOC107793364, LOC107793417, LOC107795660, LOC107795971, LOC107802291, LOC107803452, LOC107804636, LOC107805294, LOC107805252, LOC107806344, LOC107807773, LOC107808425, LOC107809890, LOC107816540, LOC107817896, LOC107821408, LOC107824982
Mixed, incl. Ankyrin repeat domain-containing protein 13, and Histone H3-K27 trimethylation: LOC107760869, LOC107761656, LOC107762665, LOC107763128, LOC107764829, LOC107764833, LOC107767881, LOC107768244, LOC107769287, LOC107770362, LOC107775862, LOC107782030, LOC107793417, LOC107795971, LOC107802291, LOC107803452, LOC107806344, LOC107808425, LOC107816540, LOC107817896, LOC107821408
Mixed, incl. Ankyrin repeat domain-containing protein 13, and Pentacotripeptide-repeat region of PRORP: LOC107760869, LOC107762665, LOC107764829, LOC107764833, LOC107767881, LOC107770362, LOC107782030, LOC107793417, LOC107803452, LOC107816540, LOC107821408
Mixed, incl. GPCR-chaperone, and Pentacotripeptide-repeat region of PRORP: LOC107760869, LOC107764829, LOC107770362, LOC107782030, LOC107803452, LOC107821408
Mixed, incl. Histone H3-K27 trimethylation, and Regulation of gene expression by genomic imprinting: LOC107761656, LOC107763128, LOC107768244, LOC107769287, LOC107775862, LOC107795971, LOC107802291, LOC107806344, LOC107808425, LOC107817896
PPR repeat, and PPR repeat family: LOC107768244, LOC107775862, LOC107795971, LOC107802291, LOC107817896
Histone H3-K27 trimethylation, and Regulation of gene expression by genomic imprinting: LOC107761656, LOC107763128, LOC107769287, LOC107806344, LOC107808425
PPR repeat, and Pentatricopeptide repeat: LOC107795660, LOC107805294, LOC107807773, LOC107809890, LOC107824982
Mixed, incl. Pentatricopeptide repeat-containing protein THA8L-like, and Aspartyl protease: LOC107760688, LOC107764222, LOC107766331, LOC107812138, LOC107821283
Mixed, incl. PPR repeat, and Amino-transferase class IV: LOC107761971, LOC107762902, LOC107767500, LOC107767502, LOC107767503, LOC107772074, LOC107772683, LOC107775002, LOC107775297, LOC107777291, LOC107778981, LOC107783360, LOC107783523, LOC107784564, LOC107786674, LOC107788401, LOC107791131, LOC107791318, LOC107793845, LOC107797953, LOC107800809, LOC107802673, LOC107803867, LOC107807616, LOC107807869, LOC107808984, LOC107814734, LOC107815215, LOC107817914, LOC107818372, LOC107821831, LOC107822479, LOC107823576, LOC107824320, LOC107829461, LOC107830503, LOC107831034
Amino-transferase class IV, and PPR repeat: LOC107762902, LOC107767500, LOC107767502, LOC107767503, LOC107772074, LOC107772683, LOC107775002, LOC107777291, LOC107778981, LOC107783360, LOC107783523, LOC107786674, LOC107788401, LOC107791131, LOC107793845, LOC107797953, LOC107802673, LOC107803867, LOC107807616, LOC107807869, LOC107808984, LOC107814734, LOC107815215, LOC107817914, LOC107818372, LOC107822479, LOC107829461, LOC107830503
PPR repeat, and Amino-transferase class IV: LOC107762902, LOC107767500, LOC107767502, LOC107767503, LOC107772074, LOC107775002, LOC107777291, LOC107778981, LOC107783360, LOC107783523, LOC107788401, LOC107802673, LOC107807616, LOC107807869, LOC107814734, LOC107815215, LOC107817914, LOC107818372, LOC107829461
PPR repeat, and Recognition of pollen: LOC107762902, LOC107767500, LOC107767502, LOC107767503, LOC107775002, LOC107777291, LOC107778981, LOC107783523, LOC107788401, LOC107802673, LOC107807616, LOC107814734, LOC107817914, LOC107829461
PPR repeat, and DYW family of nucleic acid deaminases: LOC107762902, LOC107767500, LOC107775002, LOC107783523, LOC107788401
Mixed, incl. Recognition of pollen, and Mitochondrial mRNA modification: LOC107767503, LOC107777291, LOC107778981, LOC107807616, LOC107814734, LOC107817914
